Cell wall organisation > cutin and suberin > cuticular lipid formation > alkane-forming pathway > CER1-CER3 alkane-forming complex > electron supply module > electron shuttle hemoprotein (Cyt-b5)
Utricularia gibba, MapMan bin assignment (PLAZA 5.0)

Identifier: 21.9.1.7.1.3.2
Parent bin: Cell wall organisation > cutin and suberin > cuticular lipid formation > alkane-forming pathway > CER1-CER3 alkane-forming complex > electron supply module

Genes assigned to this bin (7):
unitig_0.g1071 unitig_0.g319 unitig_26.g9442 unitig_749.g13587 unitig_8.g4996 unitig_899.g15021 unitig_90.g27517
